MapMan bin: RNA biosynthesis > transcriptional regulation > C2C2 transcription factor superfamily > GATA trancription factor families > transcription factor (D-GATA)
Species: Lolium perenne
Database: MapMan bin assignment (PLAZA 5.0)
Identifier: 15.5.1.3.3
Parent bin: RNA biosynthesis > transcriptional regulation > C2C2 transcription factor superfamily > GATA trancription factor families

Genes assigned to this bin (1):
- V3.Lp_chr2_0G18694
